One subsystem of EMBL GEMs Geoalkalibacter subterraneus Red1, a genome-scale metabolic model of Geoalkalibacter subterraneus Red1: 24 reactions and 3 genes.
The model file names no subsystems; reactions are grouped by the subsystem or pathway that their identifiers have in BiGG, VMH, KEGG or MetaCyc, so a group may be only a fragment of its pathway.

- 2-Oxobutanoate [extracellular space] <-> 2-Oxobutanoate [periplasm]. 2-oxobutanoate transport via diffusion (extracellular to periplasm), encoded by WP_040198986.1 or WP_052464831.1.
- 3-Methylbutanoic acid [extracellular space] <-> 3-Methylbutanoic acid [periplasm]. 3-methylbutanoic acid transport via diffusion (extracellular to periplasm), encoded by WP_040198986.1 or WP_052464831.1.
- 4-Hydroxybenzaldehyde [extracellular space] <-> 4-Hydroxybenzaldehyde [periplasm]. 4-hydroxybenzaldehyde transport via diffusion (extracellular to periplasm), encoded by WP_040198986.1 or WP_052464831.1.
- 4-Hydroxybenzoate [extracellular space] <-> 4-Hydroxybenzoate [periplasm]. 4-Hydroxybenzoate transport (extracellular), encoded by WP_040198986.1 or WP_052464831.1.
- Arsenate [extracellular space] <-> Arsenate [periplasm]. Arsenate transporter (extracellular to periplasm), encoded by WP_040198986.1 or WP_052464831.1.
- Butanol [extracellular space] <-> Butanol [periplasm]. Butanol transport via diffusion (extracellular to periplasm), encoded by WP_040198986.1 or WP_052464831.1.
- Benzoate [extracellular space] <-> Benzoate [periplasm]. Benzoate transport via diffusion (extracellular to periplasm), encoded by WP_040198986.1 or WP_052464831.1.
- Dodecanoate (n-C12:0) [extracellular space] -> Dodecanoate (n-C12:0) [periplasm]. Fatty acid (dodecanoate) transport via facilitated irreversible diffusion (extracellular to periplasm), encoded by WP_052464793.1.
- Fe-enterobactin [extracellular space] + H+ [periplasm] -> H+ [cytosol] + Fe-enterobactin [periplasm]. Fe-enterobactin transport via ton system (extracellular), no gene assigned.
- Guanine [extracellular space] <-> Guanine [periplasm]. Guanine transport via diffusion (extracellular to periplasm), encoded by WP_040198986.1 or WP_052464831.1.
- Hexadecanoate (n-C16:0) [extracellular space] -> Hexadecanoate (n-C16:0) [periplasm]. Hexadecanoate transport via facilitated irreversible diffusion (extracellular to periplasm), encoded by WP_052464793.1.
- Hexadecenoate (n-C16:1) [extracellular space] -> Hexadecenoate (n-C16:1) [periplasm]. Hexadecenoate transport via facilitated irreversible diffusion (extracellular to periplasm), encoded by WP_052464793.1.
- 4-Hydroxyphenylacetate [extracellular space] <-> 4-Hydroxyphenylacetate [periplasm]. 4-hydroxyphenylacetate transport via diffusion (extracellular to periplasm), no gene assigned.
- Isobutyrate [extracellular space] <-> Isobutyrate [periplasm]. Isobutyrate transport via diffusion (extracellular to periplasm), encoded by WP_040198986.1 or WP_052464831.1.
- Nitrogen [extracellular space] <-> Nitrogen [periplasm]. Nitrogen exchange, diffusion (extra-organism to periplasm), encoded by WP_040198986.1 or WP_052464831.1.
- Octadecanoate (n-C18:0) [extracellular space] -> Octadecanoate (n-C18:0) [periplasm]. Octadecanoate transport via facilitated irreversible diffusion (extracellular to periplasm), encoded by WP_052464793.1.
- Octadecenoate (n-C18:1) [extracellular space] -> Octadecenoate (n-C18:1) [periplasm]. Octadecenoate (n-C18:1) transport via facilitated irreversible diffusion (extracellular to periplasm), encoded by WP_052464793.1.
- Oxalate [extracellular space] <-> Oxalate [periplasm]. Oxalate:Formate antiporter (extracellular to periplasm), encoded by WP_040198986.1 or WP_052464831.1.
- Protoheme [periplasm] -> Protoheme [extracellular space]. Protoheme transport irreversible out via diffusion (periplasm to extracellular), no gene assigned.
- 1-Propanol [extracellular space] <-> 1-Propanol [periplasm]. Propanol transport via diffusion (extracellular to periplasm), encoded by WP_040198986.1 or WP_052464831.1.
- H+ [periplasm] + Salmochelin-S4-Fe-III [extracellular space] -> H+ [cytosol] + Salmochelin-S4-Fe-III [periplasm]. Salmochelin S4 Fe III transport via ton system extracellular, no gene assigned.
- Toluene [extracellular space] <-> Toluene [periplasm]. Toluene  outer membrane porin transport, encoded by WP_040198986.1 or WP_052464831.1.
- Tetradecanoate (n-C14:0) [extracellular space] -> Tetradecanoate (n-C14:0) [periplasm]. Tetradecanoate transport via facilitated irreversible diffusion (extracellular to periplasm), encoded by WP_052464793.1.
- Tetradecenoate (n-C14:1) [extracellular space] -> Tetradecenoate (n-C14:1) [periplasm]. Tetradecenoate transport via facilitated irreversible diffusion (extracellular to periplasm), encoded by WP_052464793.1.

Subsystem: Transport, Outer Membrane